Pathway: Exopolysaccharide biosynthesis - Persicimonas caeni
KEGG pathway pcay00543
Organism: Persicimonas caeni (Prokaryotes > Bacteria > Deltaproteobacteria > Persicimonas)
Derived from the reference map by orthology, which does not show that the pathway is active here.
Class: Metabolism > Glycan biosynthesis and metabolism

Extracellular polysaccharides or exopolysaccharides (EPS) are diverse macromolecules synthesized by microorganisms and secreted into the surrounding environment. Major parts of biofilms for bacterial communities are formed by exopolysaccharides, such as colonic acid, alginate, Psl polysaccharide, poly-N-acetyl-glucosamine and vibrio polysaccharide. Other examples of EPSs include amylovoran and stewartan in plant-pathogenic bacteria, as well as industrially used xanthan.

Genes:
FRD00_28615: colanic acid biosynthesis glycosyltransferase WcaL [K16703; EC 2.4.-.-]
cysE (FRD00_22320): serine O-acetyltransferase [K00640; EC 2.3.1.30]
